# Polyketide sugar unit biosynthesis - Neorhizobium petrolearium
KEGG pathway npm00523
Organism: Neorhizobium petrolearium (Prokaryotes > Bacteria > Alphaproteobacteria > Neorhizobium)
The steps and any description are KEGG's general ones. This genome's genes are matched to them by orthology.
Only part of this genome's gene assignments is listed here.
Class: Metabolism > Metabolism of terpenoids and polyketides

## Reactions
  dTDP-4-oxo-6-deoxy-D-glucose <=> dTDP-4-dehydro-beta-L-rhamnose (R06514, EC 5.1.3.13). Catalysed by dTDP-4-dehydrorhamnose 3,5-epimerase: QEO92_01460, rfbC (QEO92_31010).
